Aminobenzoate degradation - Spirosoma linguale
KEGG pathway sli00627
Organism: Spirosoma linguale (Prokaryotes > Bacteria > Bacteroidota > Spirosoma)
Genes are placed on KEGG's reference pathway by orthology. The organism may not use every step.
Class: Metabolism > Xenobiotics biodegradation and metabolism

Reactions
Links Ferulate and Feruloyl-CoA. Ferulate + CoA + ATP <=> Feruloyl-CoA + Products of ATP breakdown (R05744, EC 6.2.1.34). Catalysed by trans-feruloyl-CoA synthase: Slin_1560.
Benzonitrile => Benzoate. Benzonitrile + 2 H2O <=> Benzoate + Ammonia (R05591, EC 3.5.5.1). Catalysed by nitrilase: Slin_1649.
Benzamide => Benzoate. Benzamide + H2O <=> Benzoate + Ammonia (R05590, EC 3.5.1.4). Catalysed by amidase: Slin_3345, Slin_3846, Slin_3918, Slin_4470.
